L-homocysteine biosynthesis in Flaviaesturariibacter aridisoli

Class: Amino-acid biosynthesis. Proteins placed by automatic annotation (unreviewed entries).

Sub-pathway: L-homocysteine from S-adenosyl-L-homocysteine
Step 1 of 1: adenosylhomocysteinase (EC 3.13.2.1). Genes: ahcY (E0486_14595, A0A4R4E144)
  S-adenosyl-L-homocysteine + H2O = L-homocysteine + adenosine [RHEA:21708]
